# Lysine biosynthesis - Amycolatopsis mongoliensis
KEGG pathway amog00300
Organism: Amycolatopsis mongoliensis (Prokaryotes > Bacteria > Actinomycetota > Amycolatopsis)
Projected from a reference pathway through KEGG orthologs, so not all of it need apply to this organism.
Class: Metabolism > Amino acid metabolism

Lysine biosynthesis, succinyl-DAP pathway, aspartate => lysine (module M00016, complete in this genome)
1. L-Aspartate => 4-Phospho-L-aspartate. ATP + L-Aspartate <=> ADP + 4-Phospho-L-aspartate (R00480, EC 2.7.2.4). Catalysed by aspartate kinase: QRX60_14125, QRX60_43580.
2. 4-Phospho-L-aspartate => L-Aspartate 4-semialdehyde. L-Aspartate 4-semialdehyde + Orthophosphate + NADP+ <=> 4-Phospho-L-aspartate + NADPH + H+ (R02291, EC 1.2.1.11). Catalysed by aspartate-semialdehyde dehydrogenase: QRX60_14130.
3. L-Aspartate 4-semialdehyde => (2S,4S)-4-Hydroxy-2,3,4,5-tetrahydrodipicolinate. L-Aspartate 4-semialdehyde + Pyruvate <=> (2S,4S)-4-Hydroxy-2,3,4,5-tetrahydrodipicolinate + H2O (R10147, EC 4.3.3.7). Catalysed by 4-hydroxy-tetrahydrodipicolinate synthase: QRX60_13660, dapA (QRX60_22745), QRX60_35370, QRX60_45390, dapA (QRX60_48450).
4. (2S,4S)-4-Hydroxy-2,3,4,5-tetrahydrodipicolinate => 2,3,4,5-Tetrahydrodipicolinate. 2,3,4,5-Tetrahydrodipicolinate + NAD+ + H2O <=> (2S,4S)-4-Hydroxy-2,3,4,5-tetrahydrodipicolinate + NADH + H+ (R04198, EC 1.17.1.8). Catalysed by 4-hydroxy-tetrahydrodipicolinate reductase: dapB (QRX60_48515). Alternatively: 2,3,4,5-Tetrahydrodipicolinate + NADP+ + H2O <=> (2S,4S)-4-Hydroxy-2,3,4,5-tetrahydrodipicolinate + NADPH + H+ (R04199, EC 1.17.1.8). Catalysed by 4-hydroxy-tetrahydrodipicolinate reductase: dapB.
5. 2,3,4,5-Tetrahydrodipicolinate => N-Succinyl-2-L-amino-6-oxoheptanedioate. Succinyl-CoA + 2,3,4,5-Tetrahydrodipicolinate + H2O <=> CoA + N-Succinyl-2-L-amino-6-oxoheptanedioate (R04365, EC 2.3.1.117). Catalysed by 2,3,4,5-tetrahydropyridine-2,6-dicarboxylate N-succinyltransferase: dapD (QRX60_06125).
6. N-Succinyl-2-L-amino-6-oxoheptanedioate <=> N-Succinyl-LL-2,6-diaminoheptanedioate. N-Succinyl-LL-2,6-diaminoheptanedioate + 2-Oxoglutarate <=> N-Succinyl-2-L-amino-6-oxoheptanedioate + L-Glutamate (R04475, EC 2.6.1.17). Catalysed by acetylornithine/N-succinyldiaminopimelate aminotransferase: QRX60_47035; N-succinyldiaminopimelate aminotransferase: QRX60_09160.
7. N-Succinyl-LL-2,6-diaminoheptanedioate => LL-2,6-Diaminoheptanedioate. N-Succinyl-LL-2,6-diaminoheptanedioate + H2O <=> Succinate + LL-2,6-Diaminoheptanedioate (R02734, EC 3.5.1.18). Catalysed by succinyl-diaminopimelate desuccinylase: dapE (QRX60_06115).
8. LL-2,6-Diaminoheptanedioate <=> meso-2,6-Diaminoheptanedioate (R02735, EC 5.1.1.7). Catalysed by diaminopimelate epimerase: dapF (QRX60_25605).
9. meso-2,6-Diaminoheptanedioate => L-Lysine. meso-2,6-Diaminoheptanedioate <=> L-Lysine + CO2 (R00451, EC 4.1.1.20). Catalysed by diaminopimelate decarboxylase: QRX60_03970, lysA (QRX60_13640), lysA (QRX60_20465), QRX60_40360.

Further reactions
2-Oxoadipate <=> L-2-Aminoadipate. L-2-Aminoadipate + 2-Oxoglutarate <=> 2-Oxoadipate + L-Glutamate (R01939, EC 2.6.1.39). Catalysed by 2-aminoadipate transaminase: QRX60_11590.
meso-2,6-Diaminoheptanedioate => UDP-N-acetylmuramoyl-L-alanyl-gamma-D-glutamyl-meso-2,6-diaminopimelate. ATP + UDP-N-acetylmuramoyl-L-alanyl-D-glutamate + meso-2,6-Diaminoheptanedioate <=> ADP + Orthophosphate + UDP-N-acetylmuramoyl-L-alanyl-gamma-D-glutamyl-meso-2,6-diaminopimelate (R02788, EC 6.3.2.13). Catalysed by UDP-N-acetylmuramoyl-L-alanyl-D-glutamate--2,6-diaminopimelate ligase: QRX60_48255.
UDP-N-acetylmuramoyl-L-alanyl-gamma-D-glutamyl-meso-2,6-diaminopimelate => UDP-N-acetylmuramoyl-L-alanyl-D-glutamyl-6-carboxy-L-lysyl-D-alanyl-D-alanine. ATP + UDP-N-acetylmuramoyl-L-alanyl-gamma-D-glutamyl-meso-2,6-diaminopimelate + D-Alanyl-D-alanine <=> ADP + Orthophosphate + UDP-N-acetylmuramoyl-L-alanyl-D-glutamyl-6-carboxy-L-lysyl-D-alanyl-D-alanine (R04617, EC 6.3.2.10). Catalysed by UDP-N-acetylmuramoyl-tripeptide--D-alanyl-D-alanine ligase: murF (QRX60_48250).
L-Homoserine <=> L-Aspartate 4-semialdehyde. L-Homoserine + NAD+ <=> L-Aspartate 4-semialdehyde + NADH + H+ (R01773, EC 1.1.1.3). Catalysed by homoserine dehydrogenase: QRX60_20470.
L-Homoserine <=> L-Aspartate 4-semialdehyde. L-Homoserine + NADP+ <=> L-Aspartate 4-semialdehyde + NADPH + H+ (R01775, EC 1.1.1.3). Catalysed by homoserine dehydrogenase: QRX60_20470.

Modules complete in this genome
Lysine biosynthesis, succinyl-DAP pathway, aspartate => lysine (M00016)
